Organism: Zea mays CML333
Source: MaizeGDB_E2P2_CML333 E2P2 pathway table (computationally predicted pathway/genome database)

Reaction steps:
1. chorismate + L-glutamine => H+ + anthranilate + L-glutamate + pyruvate (EC 4.1.3.27)
   enzyme: anthranilate synthase, encoded by Zm00026ab011610, Zm00026ab055560, Zm00026ab063370, Zm00026ab080570, Zm00026ab211110, Zm00026ab213710, Zm00026ab355100, Zm00026ab423590, Zm00026ab423600, Zm00026ab427310
2. anthranilate + 5-phospho-α-D-ribose 1-diphosphate => N-(5-phosphoribosyl)-anthranilate + diphosphate (EC 2.4.2.18)
   enzyme: anthranilate phosphoribosyltransferase, encoded by Zm00026ab405780
3. N-(5-phosphoribosyl)-anthranilate => 1-(2-carboxyphenylamino)-1-deoxy-D-ribulose 5-phosphate (EC 5.3.1.24)
   enzyme: phosphoribosylanthranilate isomerase, encoded by Zm00026ab206240, Zm00026ab284580
4. H+ + 1-(2-carboxyphenylamino)-1-deoxy-D-ribulose 5-phosphate => (1S,2R)-1-C-(indol-3-yl)glycerol 3-phosphate + CO2 + H2O (EC 4.1.1.48)
   enzyme: indole-3-glycerol-phosphate synthase, encoded by Zm00026ab107920, Zm00026ab312620, Zm00026ab352340, Zm00026ab417080, Zm00026ab427500
5. (1S,2R)-1-C-(indol-3-yl)glycerol 3-phosphate => indole + D-glyceraldehyde 3-phosphate (EC 4.1.2.8)
   enzyme: indole-3-glycerol-phosphate lyase, encoded by Zm00026ab061000, Zm00026ab061010, Zm00026ab061030, Zm00026ab166810, Zm00026ab269120, Zm00026ab304720
6. L-serine + indole => L-tryptophan + H2O (EC 4.2.1.122)
   no enzyme is linked to this step in the database

Genes (24): Zm00026ab011610, Zm00026ab055560, Zm00026ab063370, Zm00026ab080570, Zm00026ab211110, Zm00026ab213710, Zm00026ab355100, Zm00026ab423590, Zm00026ab423600, Zm00026ab427310, Zm00026ab405780, Zm00026ab206240, Zm00026ab284580, Zm00026ab107920, Zm00026ab312620, Zm00026ab352340, Zm00026ab417080, Zm00026ab427500, Zm00026ab061000, Zm00026ab061010, Zm00026ab061030, Zm00026ab166810, Zm00026ab269120, Zm00026ab304720

This is the pathway L-tryptophan biosynthesis

Identifier: TRPSYN-PWY
Pathway class: L-tryptophan Biosynthesis
Linked pathways: L-serine -> L-serine biosynthesis I; L-glutamine -> L-glutamine biosynthesis I; 5-phospho-α-D-ribose 1-diphosphate -> PRPP biosynthesis
Evidence in the reference record: experimental

Summary (from the reference record of this pathway):
Tryptophan is an essential amino acid. It is synthesized by plants and microbes. The tryptophan biosynthesis pathway in plants is essentially the same as it occurs in microbes[PMID 7640526]. The primary role of the pathway in microbes is to supply tryptophan for protein biosynthesis. In contrast, plants also use the pathway to provide precursors for the synthesis of plant hormone auxin and plant secondary metabolites including glucosinolates and alkaloids. Like its counterpart in microbes, the plant enzyme, anthranilate synthase, catalyzing the first step of the pathway is feed-back regulated by the end product tryptophan[PMID 7972519]. Interestingly, naturally occurring feedback-insensitive anthranilate synthase has been reported in a few plants[PMID 9625706, 16989878]. Expression of the Arabidopsis anthranilate synthase genes is induced by wounding and pathogen infection[PMID 8400875]. The pathway occurs in the chloroplast[PMID 7890741].
